Reactions with no subsystem in Cricetulus griseus (part 1 of 2)
Subsystem of Cricetulus griseus_GCF_000223135.1.seed (wupeng1998/PEAR), a genome-scale metabolic model of Cricetulus griseus. It holds 140 reactions and 275 genes.

- ATP + CoA + fa6 => PPi + AMP + fa6coa in the cytosol. FACOAL160(ISO) (EC 6.2.1.3), encoded by XP_035311059.1 or XP_035293548.1 or XP_007643919.1 or XP_016832514.1 or XP_035293461.1 or XP_027291946.2 or XP_035293445.1 or XP_007650191.1 or XP_007650192.1 or XP_003495134.1 or XP_007650740.1 or XP_035293481.1 or XP_003514903.4 or XP_007643920.1 or XP_035317701.1 or XP_003501432.1 or XP_035308924.1 or XP_035299721.1 or XP_007640225.1 or XP_035316391.1 or XP_007643918.1 or XP_007643922.1 or XP_035292398.1 or XP_007640224.1 or XP_035308927.1 or XP_003511518.1 or XP_035293529.1 or XP_016835671.1 or XP_007643921.1.
- H2O + gly-asp-L <=> Glycine + L-Aspartate in the cytosol. aminopeptidase (EC 3.4.13.18), encoded by XP_003501469.1 or XP_003515551.3 or XP_007640277.1 or XP_035294230.1 or XP_007643723.1 or XP_035294229.1 or XP_003515535.1 or XP_003496004.3 or XP_035313639.1 or XP_003506025.1 or XP_003496816.1 or XP_035315917.1 or XP_035315917.1 or XP_003500044.1 or XP_007638923.2 or XP_035313588.1 or XP_007638924.1 or XP_007638922.2.
- H2O + Gly-Phe <=> Glycine + L-Phenylalanine in the cytosol. Gly-Phe aminopeptidase (EC 3.4.11.2), encoded by XP_003501469.1 or XP_003515551.3 or XP_007640277.1 or XP_035294230.1 or XP_007643723.1 or XP_035294229.1 or XP_003515535.1 or XP_003496004.3 or XP_035313639.1 or XP_003506025.1 or XP_003496816.1 or XP_035315917.1 or XP_035315917.1 or XP_003500044.1 or XP_007638923.2 or XP_035313588.1 or XP_007638924.1 or XP_007638922.2.
- H2O + L-alanylglycine <=> Glycine + L-Alanine in the cytosol. aminopeptidase (EC 3.4.13.18), encoded by XP_003501469.1 or XP_003515551.3 or XP_007640277.1 or XP_035294230.1 or XP_007643723.1 or XP_035294229.1 or XP_003515535.1 or XP_003496004.3 or XP_035313639.1 or XP_003506025.1 or XP_003496816.1 or XP_035315917.1 or XP_035315917.1 or XP_003500044.1 or XP_007638923.2 or XP_035313588.1 or XP_007638924.1 or XP_007638922.2.
- H2O + Gly-Tyr <=> Glycine + L-Tyrosine in the cytosol. Gly-Try aminopeptidase (EC 3.4.11.2), encoded by XP_003501469.1 or XP_003515551.3 or XP_007640277.1 or XP_035294230.1 or XP_007643723.1 or XP_035294229.1 or XP_003515535.1 or XP_003496004.3 or XP_035313639.1 or XP_003506025.1 or XP_003496816.1 or XP_035315917.1 or XP_035315917.1 or XP_003500044.1 or XP_007638923.2 or XP_035313588.1 or XP_007638924.1 or XP_007638922.2.
- H2O + Gly-Gln <=> Glycine + L-Glutamine in the cytosol. aminopeptidase (EC 3.4.13.18), encoded by XP_003501469.1 or XP_003515551.3 or XP_007640277.1 or XP_035294230.1 or XP_007643723.1 or XP_035294229.1 or XP_003515535.1 or XP_003496004.3 or XP_035313639.1 or XP_003506025.1 or XP_003496816.1 or XP_035315917.1 or XP_035315917.1 or XP_003500044.1 or XP_007638923.2 or XP_035313588.1 or XP_007638924.1 or XP_007638922.2.
- H2O + Gly-Cys <=> Glycine + L-Cysteine in the cytosol. Gly-Cys aminopeptidase (EC 3.4.11.2), encoded by XP_003501469.1 or XP_003515551.3 or XP_007640277.1 or XP_035294230.1 or XP_007643723.1 or XP_035294229.1 or XP_003515535.1 or XP_003496004.3 or XP_035313639.1 or XP_003506025.1 or XP_003496816.1 or XP_035315917.1 or XP_035315917.1 or XP_003500044.1 or XP_007638923.2 or XP_035313588.1 or XP_007638924.1 or XP_007638922.2.
- H2O + gly-glu-L <=> L-Glutamate + Glycine in the cytosol. methionyl aminopeptidase, encoded by XP_003501469.1 or XP_003515551.3 or XP_007640277.1 or XP_035294230.1 or XP_007643723.1 or XP_035294229.1 or XP_003515535.1 or XP_003496004.3 or XP_035313639.1 or XP_003506025.1 or XP_003496816.1 or XP_035315917.1 or XP_035315917.1 or XP_003500044.1 or XP_007638923.2 or XP_035313588.1 or XP_007638924.1 or XP_007638922.2.
- ATP + L-Glutamate + 10-Formyltetrahydrofolate => ADP + Phosphate + H+ + 10-Formyl-THF-L-glutamate in the cytosol. 10-Formyltetrahydrofolate:L-glutamate ligase (ADP-forming) (EC 6.3.2.12, 6.3.2.17), encoded by (XP_016833454.1 or NP_001230938.1 or XP_016833455.1 or XP_016833453.1) and (XP_016833454.1 or NP_001230938.1 or XP_016833455.1 or XP_016833453.1).
- H2O + ala-L-glu-L <=> L-Glutamate + L-Alanine in the cytosol. methionyl aminopeptidase, encoded by XP_003501469.1 or XP_003515551.3 or XP_007640277.1 or XP_035294230.1 or XP_007643723.1 or XP_035294229.1 or XP_003515535.1 or XP_003496004.3 or XP_035313639.1 or XP_003506025.1 or XP_003496816.1 or XP_035315917.1 or XP_035315917.1 or XP_003500044.1 or XP_007638923.2 or XP_035313588.1 or XP_007638924.1 or XP_007638922.2.
- L-Glutamate + H+ + L-3-Cyanoalanine => H2O + CO2 + gamma-Glutamyl-3-aminopropiononitrile in the cytosol. gamma-glutamyltranspeptidase family protein (EC 2.3.2.2), encoded by XP_003508137.1 or XP_007646919.1.
- 0.388589 L-Glutamate + 0.904338 Glycine + 0.759012 L-Alanine + 0.506271 L-Lysine + 0.356206 L-Aspartate + 0.437557 L-Arginine + 0.388589 L-Glutamine + 0.318295 L-Serine + 0.226677 L-Methionine + 0.0837204 L-Tryptophan + 0.274066 L-Phenylalanine + 0.21404 L-Tyrosine + 0.135058 L-Cysteine + 0.665814 L-Leucine + 0.140587 L-Histidine + 0.326983 L-Proline + 0.356206 L-Asparagine + 0.624744 L-Valine + 0.374372 L-Threonine + 0.428869 L-Isoleucine <=> Protein + 7.91 H2O in the cytosol. Protein synthesis (B. subtilis), encoded by (XP_007649175.1 or XP_003510412.3) and (XP_007648987.1 or XP_003510206.1) and (XP_003504387.1 or XP_003507547.1 or XP_003507546.1 or XP_035315104.1) and (XP_016834558.1 or XP_035293767.1 or XP_003509284.1 or XP_035316219.1 or XP_035316220.1) and XP_003506117.1 and (XP_016819313.2 or XP_035294062.1) and (XP_027274140.1 or XP_003498691.1 or XP_027274131.1 or XP_007638354.2 or XP_035304178.1 or XP_003503703.1 or XP_035309150.1) and (XP_027253563.1 or XP_003497712.1 or XP_027253555.1 or XP_003497764.1) and (XP_003497021.1 or XP_007652889.1) and XP_035298054.1 and (XP_007644552.1 or XP_027296613.2) and (XP_003500678.1 or XP_035293165.1) and (XP_016831789.1 or XP_007649212.1) and (XP_027240487.1 or XP_003512813.1 or XP_035292868.1) and (XP_003510736.1 or XP_007642483.1 or XP_007642484.1 or XP_003516006.1) and (XP_035310226.1 or XP_035313121.1) and (XP_007640681.1 or XP_007644043.1 or XP_007644042.2 or XP_003505383.1 or XP_027294405.1) and XP_035314364.1 and XP_003499792.1 and (XP_035315257.1 or XP_035315255.1 or XP_007646499.1 or XP_035315256.1 or XP_007642069.1 or XP_035315254.1) and (XP_003513729.1 or XP_003501715.3 or XP_035311245.1) and XP_003507198.2 and (XP_003509554.1 or XP_027297294.1) and (XP_003512234.1 or XP_016829664.1) and (XP_003512381.1 or XP_027240255.1) and XP_003514579.1 and (XP_035294278.1 or XP_003501968.1) and XP_003514320.1 and (XP_003515309.1 or XP_035312670.1).
- 0.031 DNA + 0.563 Protein + 0.21 mRNA + 0.00280458 CoA + 0.00280458 ACP + 0.00280458 NAD + 0.00280458 NADP + 0.00280458 K+ + 0.00280458 Mg + 0.00280458 fe3 + 0.00280458 Ca2+ + 0.00280458 Cl- + 0.00280458 Co2+ + 0.00280458 Cu2+ + 0.00280458 FAD + 0.00280458 Fe2+ + 0.00280458 Mn2+ + 0.00280458 Sulfate + 0.00280458 Zn2+ + 0.00280458 Pyridoxal phosphate + 0.00280458 Riboflavin + 0.00280458 S-Adenosyl-L-methionine + 0.00280458 10-Formyltetrahydrofolate + 0.00280458 Tetrahydrofolate + 0.00280458 5-Methyltetrahydrofolate + 0.00280458 GSH + 0.00280458 Heme + 0.00280458 Siroheme + 0.00280458 Spermidine + 0.00280458 Putrescine + 0.00280458 TPP + 0.00280458 Ubiquinone-8 + 0.00280458 2-Demethylmenaquinone 8 + 0.00280458 Menaquinone 8 + 0.00280458 Calomide + 0.00280458 BIOT + 0.00280458 UDP-N-acetylglucosamine + 0.00280458 FMN + 0.0311018 Stearoylcardiolipin (B. subtilis) + 0.0311018 Phosphatidylglycerol dioctadecanoyl + 0.0311018 phosphatidylethanolamine dioctadecanoyl + 0.0250024 core oligosaccharide lipid A + 0.0250024 Bactoprenyl diphosphate + 0.0250024 Peptidoglycan polymer (n subunits) + 40 ATP + 40 H2O => 0.00280458 apo-ACP + 39.9972 Phosphate + 0.00280458 Dimethylbenzimidazole + 0.00280458 Cobinamide + 0.0250024 Peptidoglycan polymer (n-1 subunits) + 40 ADP + 40 H+ + Biomass in the cytosol. GramNegativeBiomass, no gene assigned.
- Undecaprenyl-diphospho-N-acetylmuramoyl--N-acetylglucosamine-L-ala-D-glu-meso-2-6-diaminopimeloyl-D-ala-D-ala + Peptidoglycan polymer (n-1 subunits) => Bactoprenyl diphosphate + Peptidoglycan polymer (n subunits) in the cytosol. Peptidoglycan subunit synthesis, no gene assigned.
- H2O + ala-L-Thr-L <=> L-Alanine + L-Threonine in the cytosol. methionyl aminopeptidase, encoded by XP_003501469.1 or XP_003515551.3 or XP_007640277.1 or XP_035294230.1 or XP_007643723.1 or XP_035294229.1 or XP_003515535.1 or XP_003496004.3 or XP_035313639.1 or XP_003506025.1 or XP_003496816.1 or XP_035315917.1 or XP_035315917.1 or XP_003500044.1 or XP_007638923.2 or XP_035313588.1 or XP_007638924.1 or XP_007638922.2.
- H2O + Ala-Gln <=> L-Alanine + L-Glutamine in the cytosol. aminopeptidase (EC 3.4.13.18), encoded by XP_003501469.1 or XP_003515551.3 or XP_007640277.1 or XP_035294230.1 or XP_007643723.1 or XP_035294229.1 or XP_003515535.1 or XP_003496004.3 or XP_035313639.1 or XP_003506025.1 or XP_003496816.1 or XP_035315917.1 or XP_035315917.1 or XP_003500044.1 or XP_007638923.2 or XP_035313588.1 or XP_007638924.1 or XP_007638922.2.
- H2O + ala-L-asp-L <=> L-Alanine + L-Aspartate in the cytosol. aminopeptidase (EC 3.4.13.18), encoded by XP_003501469.1 or XP_003515551.3 or XP_007640277.1 or XP_035294230.1 or XP_007643723.1 or XP_035294229.1 or XP_003515535.1 or XP_003496004.3 or XP_035313639.1 or XP_003506025.1 or XP_003496816.1 or XP_035315917.1 or XP_035315917.1 or XP_003500044.1 or XP_007638923.2 or XP_035313588.1 or XP_007638924.1 or XP_007638922.2.
- H2O + Ala-His <=> L-Alanine + L-Histidine in the cytosol. aminopeptidase (EC 3.4.13.18), encoded by XP_003501469.1 or XP_003515551.3 or XP_007640277.1 or XP_035294230.1 or XP_007643723.1 or XP_035294229.1 or XP_003515535.1 or XP_003496004.3 or XP_035313639.1 or XP_003506025.1 or XP_003496816.1 or XP_035315917.1 or XP_035315917.1 or XP_003500044.1 or XP_007638923.2 or XP_035313588.1 or XP_007638924.1 or XP_007638922.2.
- H2O + H+ + met-L-ala-L <=> L-Alanine + L-Methionine in the cytosol. methionyl aminopeptidase, encoded by XP_003501469.1 or XP_003515551.3 or XP_007640277.1 or XP_035294230.1 or XP_007643723.1 or XP_035294229.1 or XP_003515535.1 or XP_003496004.3 or XP_035313639.1 or XP_003506025.1 or XP_003496816.1 or XP_035315917.1 or XP_035315917.1 or XP_003500044.1 or XP_007638923.2 or XP_035313588.1 or XP_007638924.1 or XP_007638922.2.
- ATP + L-Alanine + UDP-MurNAc => UDP-N-acetylmuramoyl-L-alanine + H2O + ADP + Phosphate in the cytosol. UDP-N-acetylmuramate-alanine ligase, no gene assigned.
- H2O + Gly-Met <=> Glycine + L-Methionine in the cytosol. aminopeptidase (EC 3.4.13.18), encoded by XP_003501469.1 or XP_003515551.3 or XP_007640277.1 or XP_035294230.1 or XP_007643723.1 or XP_035294229.1 or XP_003515535.1 or XP_003496004.3 or XP_035313639.1 or XP_003506025.1 or XP_003496816.1 or XP_035315917.1 or XP_035315917.1 or XP_003500044.1 or XP_007638923.2 or XP_035313588.1 or XP_007638924.1 or XP_007638922.2.
- H2O + Gly-Leu <=> Glycine + L-Leucine in the cytosol. Gly-Leu aminopeptidase (EC 3.4.11.2), encoded by XP_003501469.1 or XP_003515551.3 or XP_007640277.1 or XP_035294230.1 or XP_007643723.1 or XP_035294229.1 or XP_003515535.1 or XP_003496004.3 or XP_035313639.1 or XP_003506025.1 or XP_003496816.1 or XP_035315917.1 or XP_035315917.1 or XP_003500044.1 or XP_007638923.2 or XP_035313588.1 or XP_007638924.1 or XP_007638922.2.
- H2O + gly-asn-L <=> Glycine + L-Asparagine in the cytosol. methionyl aminopeptidase, encoded by XP_003501469.1 or XP_003515551.3 or XP_007640277.1 or XP_035294230.1 or XP_007643723.1 or XP_035294229.1 or XP_003515535.1 or XP_003496004.3 or XP_035313639.1 or XP_003506025.1 or XP_003496816.1 or XP_035315917.1 or XP_035315917.1 or XP_003500044.1 or XP_007638923.2 or XP_035313588.1 or XP_007638924.1 or XP_007638922.2.
- 1-deoxy-D-xylulose5-phosphate + ATP + L-Tyrosine + L-Cysteine => 4-Hydroxy-benzylalcohol + H2O + CO2 + PPi + AMP + L-Alanine + 2 H+ + 4-Methyl-5--2-phosphoethyl-thiazole in the cytosol. thiazole phosphate synthesis, no gene assigned.
- NAD + 4-Hydroxy-benzylalcohol => NADH + H+ + p-Hydroxybenzaldehyde in the cytosol. 4-hydroxy-benzyl-alcohol dehydrogenase, no gene assigned.
- CTP + 1,2-diisohexadecanoyl-sn-glycerol 3-phosphate => PPi + H+ + CDP-1,2-diisohexadecanoylglycerol in the cytosol. isohexadecanoyl-phosphatidate cytidylyltransferase (EC 2.7.7.41), encoded by XP_035317091.1 or XP_003499056.1 or XP_035306585.1.
- H2O + LACT <=> D-Glucose + Galactose in the cytosol. Lactose galactohydrolase (EC 3.2.1.108, 3.2.1.23), encoded by XP_007646385.1 or XP_035312823.1 or XP_027293494.1 or XP_035315089.1 or XP_007642745.1 or XP_003507642.2 or XP_007646383.1 or XP_027272943.2.
- Maltose + Maltohexaose <=> D-Glucose + Maltoheptaose in the cytosol. Amylomaltase (maltohexaose) (EC 2.4.1.25), encoded by XP_035293087.1.
- CTP + 1,2-ditetradec-7-enoyl-sn-glycerol 3-phosphate => PPi + H+ + CDP-1,2-ditetradec-7-enoylglycerol in the cytosol. CDP-diacylglycerol synthetase (n-C14:1) (EC 2.7.7.41), encoded by XP_035317091.1 or XP_003499056.1 or XP_035306585.1.
- FADH2 + Tiglyl-CoA => FAD + H+ + 2-Methylbutyryl-CoA in the cytosol. Branched-chain acyl-CoA dehydrogenase (EC 1.3.99.12), encoded by XP_035312914.1.
- H2O + Glycerophosphoglycerol => H+ + Glycerol-3-phosphate + Glycerol in the cytosol. Glycerophosphodiester phosphodiesterase (Glycerophosphoglycerol) (EC 3.1.4.46), encoded by XP_003512752.1 or XP_016836242.1 or XP_035294336.1.
- Glycerol-3-phosphate + Menaquinone 8 => Glycerone-phosphate + Menaquinol 8 in the cytosol. glycerol-3-phosphate dehydrogenase (menaquinone-8) (EC 1.1.99.5), encoded by XP_003506635.1 or XP_007645299.1 or XP_007645298.1.
- H2O + Glycerone-phosphate => Phosphate + Glycerone in the cytosol. Glycerone phosphate phosphohydrolase (alkaline optimum) (EC 3.1.3.1, 3.1.3.2), encoded by XP_035312554.1 or XP_003510743.1 or XP_027298128.2 or XP_003510744.1.
- H2O + Glycerophosphoserine <=> L-Serine + H+ + Glycerol-3-phosphate in the cytosol. Glycerophosphodiester phosphodiesterase (Glycerophosphoserine) (EC 3.1.4.46), encoded by XP_003512752.1 or XP_016836242.1 or XP_035294336.1.
- L-Serine + CDP-1,2-dioctadecanoylglycerol => CMP + 2 H+ + phosphatidylserine dioctadecanoyl in the cytosol. Phosphatidylserine syntase (n-C18:0) (EC 2.7.8.8), no gene assigned.
- phosphatidylserine dioctadecanoyl + 2 H+ => CO2 + phosphatidylethanolamine dioctadecanoyl in the cytosol. Phosphatidylserine decarboxylase (n-C18:0) (EC 4.1.1.65), no gene assigned.
- 2 H+ + Glycerol-3-phosphate + ocdca => 2-octadecanoyl-sn-glycerol 3-phosphate + H2O in the cytosol. Lysophospholipase L2 (2-acylglycerophosphotidate, n-C18:0) (EC 3.1.1.5), no gene assigned.
- H+ + ocdca + 2-octadecanoyl-sn-glycerol 3-phosphate => H2O + 1,2-dioctadecanoyl-sn-glycerol 3-phosphate in the cytosol. Phospholipase A1 (phosphatidate, n-C18:0) (periplasm) (EC 3.1.1.32), no gene assigned.
- CTP + 1,2-dioctadecanoyl-sn-glycerol 3-phosphate => PPi + H+ + CDP-1,2-dioctadecanoylglycerol in the cytosol. CDP-diacylglycerol synthetase (n-C18:0) (EC 2.7.7.41), encoded by XP_035317091.1 or XP_003499056.1 or XP_035306585.1.
- Glycerol-3-phosphate + CDP-1,2-dioctadecanoylglycerol => CMP + Phosphatidylglycerophosphate dioctadecanoyl in the cytosol. Phosphatidylglycerol synthase (n-C18:0) (EC 2.7.8.5), no gene assigned.
- Phosphatidylglycerophosphate dioctadecanoyl + H2O => Phosphate + H+ + Phosphatidylglycerol dioctadecanoyl in the cytosol. phosphatidylglycerol phosphate phosphatase (n-C18:0) (EC 3.1.3.27), no gene assigned.
- 2 Phosphatidylglycerol dioctadecanoyl => Glycerol + Stearoylcardiolipin (B. subtilis) in the cytosol. stearoyl-cardiolipin synthase, no gene assigned.
- S-Dihydroorotate + Menaquinone 8 => Orotate + Menaquinol 8 in the cytosol. dihydroorotic acid (menaquinone-8) (EC 1.3.3.1), encoded by XP_003501115.1 or XP_007639959.1.
- H2O + ATP + Selenomethionine => Phosphate + PPi + H+ + Se-Adenosylselenomethionine in the cytosol. ATP:L-selenomethione S-adenosyltransferase (EC 2.5.1.6), encoded by XP_035313774.1 or XP_007644310.1.
- NAD + TTP => NADP + H+ + dTDP in the cytosol. NAD kinase (dTTP) (EC 2.7.1.23), encoded by XP_035316253.1 or XP_003509328.1.
- H2O + gly-pro-L => Glycine + L-Proline in the cytosol. methionyl aminopeptidase, encoded by XP_003501469.1 or XP_003515551.3 or XP_007640277.1 or XP_035294230.1 or XP_007643723.1 or XP_035294229.1 or XP_003515535.1 or XP_003496004.3 or XP_035313639.1 or XP_003506025.1 or XP_003496816.1 or XP_035315917.1 or XP_035315917.1 or XP_003500044.1 or XP_007638923.2 or XP_035313588.1 or XP_007638924.1 or XP_007638922.2.
- ATP + CoA + fa4 => PPi + AMP + fa4coa in the cytosol. FACOAL150(anteiso) (EC 6.2.1.3), encoded by XP_035311059.1 or XP_035293548.1 or XP_007643919.1 or XP_016832514.1 or XP_035293461.1 or XP_027291946.2 or XP_035293445.1 or XP_007650191.1 or XP_007650192.1 or XP_003495134.1 or XP_007650740.1 or XP_035293481.1 or XP_003514903.4 or XP_007643920.1 or XP_035317701.1 or XP_003501432.1 or XP_035308924.1 or XP_035299721.1 or XP_007640225.1 or XP_035316391.1 or XP_007643918.1 or XP_007643922.1 or XP_035292398.1 or XP_007640224.1 or XP_035308927.1 or XP_003511518.1 or XP_035293529.1 or XP_016835671.1 or XP_007643921.1.
- CTP + 1,2-diisotetradecanoyl-sn-glycerol 3-phosphate => PPi + H+ + CDP-1,2-diisotetradecanoylglycerol in the cytosol. isotetradecanoyl-phosphatidate cytidylyltransferase (EC 2.7.7.41), encoded by XP_035317091.1 or XP_003499056.1 or XP_035306585.1.
- L-Lactate + Ubiquinone-8 => Pyruvate + Ubiquinol-8 in the cytosol. lactate oxidation (EC 1.1.2.3), encoded by XP_035312011.1 or XP_035316287.1 or XP_016834634.1 or XP_035312245.1 or XP_007648109.1 or XP_007648110.1 or NP_001230979.1 or XP_027297188.1 or XP_016834633.1 or XP_027298124.1.
- Pyruvate + UTP => UDP + Phosphoenolpyruvate + H+ in the cytosol. UTP:pyruvate 2-O-phosphotransferase (EC 2.7.1.40), encoded by XP_035292567.1 or XP_035305976.1 or XP_016828564.1 or XP_016828568.1 or XP_003501632.1 or XP_007640427.1 or XP_016828558.2.
- Pyruvate + CTP => Phosphoenolpyruvate + H+ + CDP in the cytosol. CTP:pyruvate 2-O-phosphotransferase (EC 2.7.1.40), encoded by XP_035292567.1 or XP_035305976.1 or XP_016828564.1 or XP_016828568.1 or XP_003501632.1 or XP_007640427.1 or XP_016828558.2.
- Pyruvate + 2-Hydroxyethyl-ThPP => ALCTT + TPP in the cytosol. 2-Acetolactate pyruvate-lyase (carboxylating) (EC 2.2.1.6), no gene assigned.
- H2O + ATP + CO2 + Pyruvate => ADP + Phosphate + Oxaloacetate + 2 H+ in the cytosol. pyruvate carboxylase, no gene assigned.
- Inositol 1-phosphate <=> D-glucose-6-phosphate in the cytosol. myo-Inositol-1-phosphate synthase, encoded by XP_003499157.3.
- H2O + Arbutin-6P <=> D-glucose-6-phosphate + Quinol in the cytosol. Arbutin 6-phosphate glucohydrolase (EC 3.2.1.86), encoded by XP_003504783.3 or XP_007650423.1 or XP_035310490.1.
- D-glucose-6-phosphate <=> D-fructose-6-phosphate in the cytosol. D-glucose-6-phosphate aldose-ketose-isomerase (EC 5.3.1.9), encoded by NP_001233655.1.
- D-mannose-6-phosphate <=> D-fructose-6-phosphate in the cytosol. D-mannose-6-phosphate aldose-ketose-isomerase (EC 5.3.1.8), encoded by XP_003511264.1.
- H+ + dATP + GMP <=> GDP + dADP in the cytosol. guanylate kinase (GMP:dATP), encoded by XP_027294723.2 or XP_016832793.2 or XP_003505872.3 or XP_007642133.1 or XP_016831568.1.
- O2 + 4 H+ + 4 Cytochrome c2+ => 2 H2O + 4 Cytochrome c3+ in the cytosol. Ferrocytochrome-c:oxygen oxidoreductase (EC 1.7.2.1, 1.9.3.1), encoded by YP_537125.1 or YP_537121.1 or YP_537122.1.
- CTP + 1,2-didodecanoyl-sn-glycerol 3-phosphate => PPi + H+ + CDP-1,2-didodecanoylglycerol in the cytosol. CDP-diacylglycerol synthetase (n-C12:0) (EC 2.7.7.41), encoded by XP_035317091.1 or XP_003499056.1 or XP_035306585.1.